One subsystem of 1307443.5 (emmamglass/PATHGENN), a genome-scale metabolic model of Fusobacterium hwasookii ChDC F206: 15 reactions and 18 genes.
The model file names no subsystems; reactions are grouped by the subsystem or pathway that their identifiers have in BiGG, VMH, KEGG or MetaCyc, so a group may be only a fragment of its pathway.
Identifiers like fhw:RN87_10685 are KEGG genes, often of other species, which seem to stand in for this genome's matching genes.

1. CTP:phosphatidate cytidyltransferase, EC 2.7.7.41
   CTP + 1,2-diacyl-sn-glycerol 3-phosphate <=> CDP-diacylglycerol + PPi  (cytosol)
   Genes: fhw:RN87_10685 or fhw:RN87_10595

2. CDPdiacylglycerol:sn-glycerol-3-phosphate 3-phosphatidyltransferase, EC 2.7.8.5
   Glycerol-3-phosphate + CDP-diacylglycerol <=> Phosphatidylglycerophosphate + CMP + H+  (cytosol)
   Genes: fnu:FN1709 or fhw:RN87_10590

3. Phosphatidylglycerophosphate phosphohydrolase, EC 3.1.3.27
   H2O + Phosphatidylglycerophosphate <=> Phosphate + Phosphatidylglycerol  (cytosol)
   Genes: fhw:RN87_03495

4. cardiolipin synthase, EC 2.7.8.-
   2 Phosphatidylglycerol <=> Cardiolipin + Glycerol  (cytosol)
   Genes: fhw:RN87_06780

5. Phsophatidyl-L-serine carboxy-lyase, EC 4.1.1.65
   ps_BS + H+ <=> Phosphatidylethanolamine + CO2  (cytosol)
   Genes: lbl:LBL_1850 or lbi:LEPBI_I2554 or fhw:RN87_09790 or lst:LSS_02669

6. L-2-Lysophosphatidylethanolamine aldehydohydrolase, EC 3.1.1.5
   L-1-Lysophosphatidylethanolamine + H2O <=> Carboxylic acid + H+ + Glycerophosphoethanolamine  (cytosol)
   Genes: aym:YM304_37040

7. 1-Acyl-sn-glycero-3-phosphoethanolamine aldehydohydrolase, EC 3.1.1.5
   L-2-Lysophosphatidylethanolamine + H2O <=> Carboxylic acid + H+ + Glycerophosphoethanolamine  (cytosol)
   Genes: aym:YM304_37040

8. 2-Lysophosphatidylcholine Acylhydrolase, EC 3.1.1.5
   2-Lysolecithin + H2O <=> Carboxylic acid + H+ + Glycerophosphocholine  (cytosol)
   Genes: aym:YM304_37040

9. Sn-Glycero-3-Phosphocholine Glycerophosphohydrolase, EC 3.1.4.2, 3.1.4.46
   Glycerophosphocholine + H2O => Choline + H+ + Glycerol-3-phosphate  (cytosol)
   Genes: fhw:RN87_00485 or fhw:RN87_03705

10. 1.1.1.8-RXN, EC 1.1.1.94
   NAD + Glycerol-3-phosphate <=> NADH + H+ + Glycerone-phosphate  (cytosol)
   Genes: fhw:RN87_07760

11. Glycerol-3-Phosphate Dehydrogenase (Nad(P)+)-(Nadp), EC 1.1.1.94
   NADP + Glycerol-3-phosphate <=> NADPH + H+ + Glycerone-phosphate  (cytosol)
   Genes: fhw:RN87_07760

12. RXN-6841, EC 1.1.5.3, 1.1.99.5
   FAD + Glycerol-3-phosphate <=> Glycerone-phosphate + FADH2  (cytosol)
   Genes: fhw:RN87_11275

13. 2-Acyl-sn-glycero-3-phosphocholine acylhydrolase, EC 3.1.1.5
   3-Lysolecithin + H2O <=> H+ + Glycerophosphocholine + Fatty acid  (cytosol)
   Genes: aym:YM304_37040

14. Glycerophosphodiester phosphodiesterase (Glycerophosphoethanolamine), EC 3.1.4.2, 3.1.4.46
   Glycerophosphoethanolamine + H2O => H+ + Glycerol-3-phosphate + Aminoethanol  (cytosol)
   Genes: fhw:RN87_00485 or fhw:RN87_03705

15. Ethanolamine Ammonia-Lyase (Acetaldehyde-Forming), EC 4.3.1.7
   Aminoethanol => Acetaldehyde + NH3  (cytosol)
   Genes: fhw:RN87_01575 or fhw:RN87_01570 or fhw:RN87_01565

Genes: fhw:RN87_00485, fhw:RN87_03705, fhw:RN87_10685, fhw:RN87_10595, fhw:RN87_07760, fhw:RN87_01575, fhw:RN87_01570, fhw:RN87_01565, lbl:LBL_1850, lbi:LEPBI_I2554, fhw:RN87_09790, lst:LSS_02669, fnu:FN1709, fhw:RN87_10590, fhw:RN87_11275, fhw:RN87_06780, aym:YM304_37040, fhw:RN87_03495

Subsystem: Glycerophospholipid metabolism